Lipoic acid metabolism - Serratia surfactantfaciens
KEGG pathway ssur00785
Organism: Serratia surfactantfaciens (Prokaryotes > Bacteria > Enterobacteria > Serratia)
Genes are placed on KEGG's reference pathway by orthology. The organism may not use every step.
Only part of this genome's gene assignments is listed here.
Class: Metabolism > Metabolism of cofactors and vitamins

Pyruvate oxidation, pyruvate => acetyl-CoA (module M00307, complete in this genome):
1) Pyruvate + Thiamin diphosphate => 2-(alpha-Hydroxyethyl)thiamine diphosphate. Pyruvate + Thiamin diphosphate <=> 2-(alpha-Hydroxyethyl)thiamine diphosphate + CO2 (R00014, EC 1.2.4.1). Catalysed by pyruvate dehydrogenase E1 component: ATE40_011755, ATE40_017310.
2) 2-(alpha-Hydroxyethyl)thiamine diphosphate + Enzyme N6-(lipoyl)lysine <=> [Dihydrolipoyllysine-residue acetyltransferase] S-acetyldihydrolipoyllysine + Thiamin diphosphate (R03270, EC 1.2.4.1). Catalysed by pyruvate dehydrogenase E1 component: ATE40_011755, ATE40_017310.
3) [Dihydrolipoyllysine-residue acetyltransferase] S-acetyldihydrolipoyllysine => Acetyl-CoA + Enzyme N6-(dihydrolipoyl)lysine. Acetyl-CoA + Enzyme N6-(dihydrolipoyl)lysine <=> CoA + [Dihydrolipoyllysine-residue acetyltransferase] S-acetyldihydrolipoyllysine (R02569, EC 2.3.1.12). Catalysed by pyruvate dehydrogenase E2 component (dihydrolipoyllysine-residue acetyltransferase): aceF (ATE40_017305).
Alternative to steps 1-3: Pyruvate => Acetyl-CoA. Pyruvate + CoA + NAD+ <=> Acetyl-CoA + CO2 + NADH + H+ (R00209, EC 1.2.1.104). Catalysed by pyruvate dehydrogenase E1 component: ATE40_011755, ATE40_017310; dihydrolipoyl dehydrogenase: ATE40_017300, ATE40_020135; pyruvate dehydrogenase E2 component (dihydrolipoyllysine-residue acetyltransferase): aceF. Alternatively: 2 Reduced ferredoxin + Acetyl-CoA + CO2 + 2 H+ <=> 2 Oxidized ferredoxin + Pyruvate + CoA (R01196, EC 1.2.7.1). Catalysed by pyruvate-ferredoxin/flavodoxin oxidoreductase: ATE40_009680. Alternatively: Pyruvate + CoA + Oxidized flavodoxin <=> Acetyl-CoA + CO2 + Reduced flavodoxin (R10866, EC 1.2.8.1). Catalysed by pyruvate-ferredoxin/flavodoxin oxidoreductase: ATE40_009680.
4) Enzyme N6-(dihydrolipoyl)lysine <=> Enzyme N6-(lipoyl)lysine. Enzyme N6-(dihydrolipoyl)lysine + NAD+ <=> Enzyme N6-(lipoyl)lysine + NADH + H+ (R07618, EC 1.8.1.4). Catalysed by dihydrolipoyl dehydrogenase: ATE40_017300, ATE40_020135.

Glycine cleavage system (module M00621, complete in this genome):
1) Glycine + Lipoylprotein <=> [Protein]-S8-aminomethyldihydrolipoyllysine + CO2 (R03425, EC 1.4.4.2). Catalysed by glycine cleavage system P protein (glycine dehydrogenase): ATE40_016840.
2) [Protein]-S8-aminomethyldihydrolipoyllysine + Tetrahydrofolate <=> Dihydrolipoylprotein + 5,10-Methylenetetrahydrofolate + Ammonia (R04125, EC 2.1.2.10). Catalysed by glycine cleavage system T protein (aminomethyltransferase): gcvT (ATE40_016850).
3) Dihydrolipoylprotein <=> Lipoylprotein. Dihydrolipoylprotein + NAD+ <=> Lipoylprotein + NADH + H+ (R03815, EC 1.8.1.4). Catalysed by dihydrolipoyl dehydrogenase: ATE40_017300, ATE40_020135.
4) From the substrate of step 2: Glycine + Tetrahydrofolate => Ammonia + 5,10-Methylenetetrahydrofolate. Glycine + Tetrahydrofolate + NAD+ <=> 5,10-Methylenetetrahydrofolate + Ammonia + CO2 + NADH + H+ (R01221, EC 1.4.1.27). Catalysed by glycine cleavage system P protein (glycine dehydrogenase): ATE40_016840; dihydrolipoyl dehydrogenase: ATE40_017300, ATE40_020135; glycine cleavage system T protein (aminomethyltransferase): gcvT; glycine cleavage system H protein: ATE40_016845.

Lipoic acid biosynthesis, plants and bacteria, octanoyl-ACP => dihydrolipoyl-E2/H (module M00881, complete in this genome):
1) Octanoyl-[acp] => [Lipoyl-carrier protein E2]-N6-octanoyl-L-lysine. Octanoyl-[acp] + Lipoyl-carrier protein E2 <=> [Lipoyl-carrier protein E2]-N6-octanoyl-L-lysine + Acyl-carrier protein (R12427, EC 2.3.1.181). Catalysed by lipoyl(octanoyl) transferase: ATE40_002530.
2) [Lipoyl-carrier protein E2]-N6-octanoyl-L-lysine => Enzyme N6-(dihydrolipoyl)lysine. Reaction R12423.
3) From the substrate of step 1: Octanoyl-[acp] => [Glycine cleavage system H]-N6-octanoyl-L-lysine. Octanoyl-[acp] + Glycine cleavage system H <=> [Glycine cleavage system H]-N6-octanoyl-L-lysine + Acyl-carrier protein (R12428, EC 2.3.1.181). Catalysed by lipoyl(octanoyl) transferase: ATE40_002530.
4) [Glycine cleavage system H]-N6-octanoyl-L-lysine => Dihydrolipoylprotein. Reaction R12424.

Further reactions:
2-Oxoglutarate + Thiamin diphosphate => 3-Carboxy-1-hydroxypropyl-ThPP. 2-Oxoglutarate + Thiamin diphosphate <=> 3-Carboxy-1-hydroxypropyl-ThPP + CO2 (R00621, EC 1.2.4.2). Catalysed by 2-oxoglutarate dehydrogenase E1 component: ATE40_002900.
3-Carboxy-1-hydroxypropyl-ThPP + Enzyme N6-(lipoyl)lysine <=> [Dihydrolipoyllysine-residue succinyltransferase] S-succinyldihydrolipoyllysine + Thiamin diphosphate (R03316, EC 1.2.4.2). Catalysed by 2-oxoglutarate dehydrogenase E1 component: ATE40_002900.
[Dihydrolipoyllysine-residue succinyltransferase] S-glutaryldihydrolipoyllysine => Enzyme N6-(dihydrolipoyl)lysine + Glutaryl-CoA. Glutaryl-CoA + Enzyme N6-(dihydrolipoyl)lysine <=> CoA + [Dihydrolipoyllysine-residue succinyltransferase] S-glutaryldihydrolipoyllysine (R02571, EC 2.3.1.61). Catalysed by 2-oxoglutarate dehydrogenase E2 component (dihydrolipoamide succinyltransferase): ATE40_002905.
[Dihydrolipoyllysine-residue succinyltransferase] S-succinyldihydrolipoyllysine => Succinyl-CoA + Enzyme N6-(dihydrolipoyl)lysine. Succinyl-CoA + Enzyme N6-(dihydrolipoyl)lysine <=> CoA + [Dihydrolipoyllysine-residue succinyltransferase] S-succinyldihydrolipoyllysine (R02570, EC 2.3.1.61). Catalysed by 2-oxoglutarate dehydrogenase E2 component (dihydrolipoamide succinyltransferase): ATE40_002905.
(R)-Lipoate => Lipoyl-AMP. ATP + (R)-Lipoate <=> Diphosphate + Lipoyl-AMP (R07770, EC 6.3.1.20). Catalysed by lipoate---protein ligase: lplA (ATE40_007660).
Octanoic acid => [Lipoyl-carrier protein E2]-N6-octanoyl-L-lysine. ATP + Octanoic acid + Lipoyl-carrier protein E2 <=> [Lipoyl-carrier protein E2]-N6-octanoyl-L-lysine + AMP + Diphosphate (R12429, EC 6.3.1.20). Catalysed by lipoate---protein ligase: lplA.
(R)-Lipoate => Lipoylprotein. ATP + (R)-Lipoate + Glycine cleavage system H <=> Lipoylprotein + AMP + Diphosphate (R12433, EC 6.3.1.20). Catalysed by lipoate---protein ligase: lplA.
Dihydrolipoate => Dihydrolipoyl-AMP. ATP + Dihydrolipoate <=> Dihydrolipoyl-AMP + Diphosphate (R12434). Catalysed by lipoate---protein ligase: lplA.
(R)-Lipoate => Enzyme N6-(lipoyl)lysine. ATP + (R)-Lipoate + Lipoyl-carrier protein E2 <=> Enzyme N6-(lipoyl)lysine + AMP + Diphosphate (R12449, EC 6.3.1.20). Catalysed by lipoate---protein ligase: lplA.

Modules complete in this genome:
Glycine cleavage system (M00621)
Pyruvate oxidation, pyruvate => acetyl-CoA (M00307)
Lipoic acid biosynthesis, plants and bacteria, octanoyl-ACP => dihydrolipoyl-E2/H (M00881)
